oleate biosynthesis I (plants)

Organism: Capsella grandiflora
Source: CgrandifloraCyc enzyme list, placed on PMN pathways by enzyme name (computationally predicted pathway/genome database)

Identifier: PWY-5147
Synonyms: stearoyl-ACP desaturation pathway
Pathway class: Oleate Biosynthesis
Part of: superpathway of fatty acid biosynthesis II (plant)
Linked pathways: a stearoyl-[acp] -> stearate biosynthesis II (bacteria and plants)
Evidence in the reference record: computational

Summary (from the reference record of this pathway):
In most plants, the primary products of the fatty acid biosynthesis pathway (fatty acid elongation -- saturated) are palmitoyl-ACP (16:0-ACP) and stearoyl-ACP (18:0-ACP) which give rise to the two commonly found saturated fatty acids palmitate (16:0) and stearate (18:0) respectively. In addition to saturated fatty acids, plants also produce a large amount of unsaturated fatty acids such as 16:1, 16:2, 16:3, 18:1, 18:2, and 18:3. Stearoyl-ACP desaturase (a delta9 desaturase) is ubiquitous to plants. It introduces the first double bond to stearoyl-ACP in generating oleoyl-ACP (18:1-ACP) which gives rise to oleate (18:1), the most common mono-unsaturated fatty acid. After free oleate and palmitate have been incorporated into lipids, additional double bounds are inserted to give rise to 16:1, 16:2, 16:3, 18:2, and 18:3 unsaturated fatty acids (glycolipid desaturation, phospholipid desaturation).

Steps:
1. a stearoyl-[acp] + 2 reduced ferredoxin [iron-sulfur] cluster + dioxygen + 2 H+ => an oleoyl-[acp] + 2 oxidized ferredoxin [iron-sulfur] cluster + 2 H2O (EC 1.14.19.2; RXN-7903)
   enzyme: stearoyl-[acyl-carrier-protein] 9-desaturase, encoded by Cagra.3706s0061, Cagra.6845s0068, Cagra.6845s0069, Cagra.1194s0040, Cagra.1194s0041
2. an oleoyl-[acp] + H2O => a soluble [acyl-carrier protein] + oleate + H+ (EC 3.1.2.14; 3.1.2.14-RXN)
   enzyme: Oleoyl-[acyl-carrier-protein] hydrolase, encoded by Cagra.4586s0007, Cagra.8284s0002, Cagra.4395s0041
3. oleate + coenzyme A + ATP => oleoyl-CoA + AMP + diphosphate (EC 6.2.1.3; RXN-9644)
   enzyme: acyl-CoA synthetase, encoded by Cagra.2387s0005, Cagra.3839s0008, Cagra.6400s0007, Cagra.4399s0013, Cagra.1255s0002, Cagra.1226s0047, Cagra.0096s0073, Cagra.3641s0025, Cagra.1772s0017

Genes (17): Cagra.3706s0061, Cagra.6845s0068, Cagra.6845s0069, Cagra.1194s0040, Cagra.1194s0041, Cagra.4586s0007, Cagra.8284s0002, Cagra.4395s0041, Cagra.2387s0005, Cagra.3839s0008, Cagra.6400s0007, Cagra.4399s0013, Cagra.1255s0002, Cagra.1226s0047, Cagra.0096s0073, Cagra.3641s0025, Cagra.1772s0017
